# Protein biosynthesis > organelle machinery > plastidial ribosome > small ribosomal subunit proteome > component psRPS4

Organism: Selaginella moellendorffii
Source: MapMan bin assignment (PLAZA 5.0)

Genes assigned to this bin (2):
- SMO086G0035
- SMO086G0038

Identifier: 17.7.2.2.4
Parent bin: Protein biosynthesis > organelle machinery > plastidial ribosome > small ribosomal subunit proteome
